Organism: Catellatospora coxensis. Proteins placed by automatic annotation (unreviewed entries).

Sub-pathway: (R)-pantoate from 3-methyl-2-oxobutanoate
Step 1 of 2: 3-methyl-2-oxobutanoate hydroxymethyltransferase (EC 2.1.2.11). Genes: panB (Cco03nite_79300, A0A8J3LAW0)
  (6R)-5,10-methylene-5,6,7,8-tetrahydrofolate + 3-methyl-2-oxobutanoate + H2O = 2-dehydropantoate + (6S)-5,6,7,8-tetrahydrofolate [RHEA:11824]
Step 2 of 2: 2-dehydropantoate 2-reductase (EC 1.1.1.169). Genes: Cco03nite_40910 (A0A8J3PA20)
  (R)-pantoate + NADP(+) = 2-dehydropantoate + NADPH + H(+) [RHEA:16233]

Sub-pathway: beta-alanine from L-aspartate
Step 1 of 1: aspartate 1-decarboxylase (EC 4.1.1.11). Genes: panD_1 (Cco03nite_08480, A0A8J3KK80), panD_2 (Cco03nite_55800, A0A8J3L9T8)
  L-aspartate + H(+) = beta-alanine + CO2 [RHEA:19497]

Sub-pathway: (R)-pantothenate from (R)-pantoate and beta-alanine
Step 1 of 1: pantoate--beta-alanine ligase (AMP-forming) (EC 6.3.2.1). Genes: panC (Cco03nite_55810, A0A8J3P952)
  (R)-pantoate + beta-alanine + ATP = (R)-pantothenate + AMP + diphosphate + H(+) [RHEA:10912]

Pathway: (R)-pantothenate biosynthesis (cofactor biosynthesis) in Catellatospora coxensis.
